N-acetylneuraminate degradation in Vagococcus fluvialis

Class: Amino-sugar metabolism. Proteins placed by automatic annotation (unreviewed entries).

Sub-pathway: D-fructose 6-phosphate from N-acetylneuraminate
Step 3 of 5: N-acylglucosamine-6-phosphate 2-epimerase (EC 5.1.3.9). Genes: nanE (CBF32_09780, A0A369ATK6)
  an N-acyl-D-glucosamine 6-phosphate = an N-acyl-D-mannosamine 6-phosphate [RHEA:23932]
Step 5 of 5: glucosamine-6-phosphate deaminase (EC 3.5.99.6). Genes: nagB (CBF32_12145, A0A369APC6)
  alpha-D-glucosamine 6-phosphate + H2O = beta-D-fructose 6-phosphate + NH4(+) [RHEA:12172]
